Organism: Rattus norvegicus (translated from human by orthology)
Evidence: text mining, prediction, high-throughput screens or automatic expansion of pathway diagrams; not curated as such by hand

Text-mined or predicted regulation:
A0A8I6GM16 induces transcription of [this gene product] [ExTRI; PMID 1346761]
A6HMD0 induces transcription of [this gene product] [ExTRI; PMID 1346761]
Hoxd11 induces transcription of [this gene product] [ExTRI; PMID 1346761]
Hoxd9 (Homeobox protein Hox-D9) induces transcription of [this gene product] [ExTRI; PMID 1346761]
Transcription factors without a cited paper, each regulates transcription of [this gene product]: A0A0G2JXN7, A6ILF7, A6JIQ4, A6KID6, B0BMU5, Bcl11a, Ebf1, Ep300, Max, Mef2a, Mef2c, Pax5, Spi1, Tcf12, Zeb1 [ENCODE-distal]; A0A8I5ZMQ8 [ENCODE-distal, ENCODE-proximal, PAZAR, DoRothEA confidence D]; Ets1, Hnf4a [PAZAR, DoRothEA confidence D]; Rad21, Suz12 [ENCODE-proximal]

Target: A6KCZ1
Identifier: A6KCZ1